Organism: Sus scrofa

Inferred computationally, by protein orthology, from the curated human pathway; names of forms and residue numbers follow that pathway's proteins.

Steps in order:

Reaction 1: p-Y705,S727 STAT3 is acetylated
p-Y705,S727-STAT3 dimer + Ac-CoA -> CoA + AcK685- p-Y705,S727-STAT3 dimer
Location: nucleoplasm
Catalyst: EP300, protein-lysine-acetyltransferase activity (EC 2.3.1.48)
Where:
  p-Y705,S727-STAT3 dimer = complex of 2 Homologues of p-Y705,S727-STAT3
  Homologues of p-Y705,S727-STAT3 = any of phospho-STAT3(1-770) {O-phospho-L-serine at 727, O4'-phospho-L-tyrosine at 705}
  Ac-CoA = acetyl-CoA(4-)
  CoA = coenzyme A(4-)
  AcK685- p-Y705,S727-STAT3 dimer = complex of 2 Homologues of AcK685- p-Y705,S727-STAT3
  Homologues of AcK685- p-Y705,S727-STAT3 = any of phospho-STAT3(1-770) {O-phospho-L-serine at 727, O4'-phospho-L-tyrosine at 705, N6-acetyl-L-lysine at 685}
PMID: 15653507
Follows, from another pathway: p-Y705, p-S727 STAT3 dimer translocates to the nucleus
Next: step 2

Reaction 2: HDACs deacetylate p-STAT3 dimers
H2O + AcK685- p-Y705,S727-STAT3 dimer -> p-Y705,S727-STAT3 dimer + CH3COO-
Location: nucleoplasm
Catalyst: Histone deacetylase, protein lysine deacetylase activity (EC 2.3.1.286)
Where:
  CH3COO- = acetic acid
  Histone deacetylase = any of HDAC1, HDAC2, HDAC3
PMID: 15653507

Members (5): EP300, HDAC1, HDAC2, HDAC3, STAT3

Name of the pathway: STAT3 nuclear events downstream of ALK signaling
Reactome R-SSC-9701898

Part of: Signaling by ALK

PMID: 25342631, 27879258, 29873274